Organism: Zea mays
Source: MapMan bin assignment (PLAZA 5.0)

Genes assigned to this bin (3):
- LOC100191959 (adenylyltransferase and sulfurtransferase MOCS3 2)
- LOC100280109 (adenylyltransferase and sulfurtransferase MOCS3)
- LOC103638013 (adenylyltransferase and sulfurtransferase MOCS3-1)

MapMan bin: RNA processing > RNA modification > thiolation > CTU1-URM1 pathway > adenylyltransferase (CNX5)
Identifier: 16.5.5.1.3
Parent bin: RNA processing > RNA modification > thiolation > CTU1-URM1 pathway
